Protein homeostasis > ubiquitin-proteasome system > ubiquitin-fold protein conjugation > SUMO conjugation (sumoylation) > SUMO E3 ligase activities > E3 ligase (HPY2/NSE2)
Quercus lobata, MapMan bin assignment (PLAZA 5.0)

Identifier: 19.2.2.2.4.2
Parent bin: Protein homeostasis > ubiquitin-proteasome system > ubiquitin-fold protein conjugation > SUMO conjugation (sumoylation) > SUMO E3 ligase activities

Genes assigned to this bin (2):
- QL08p023698
- QL08p023707
